Glutathione biosynthesis in Ditibartonella choladocola

Class: Sulfur metabolism. Proteins placed by automatic annotation (unreviewed entries).

Sub-pathway: glutathione from L-cysteine and L-glutamate
Step 2 of 2: glutathione synthase (EC 6.3.2.3). Genes: gshB (BBC0122_003230, A0A1U9MFH5)
  gamma-L-glutamyl-L-cysteine + glycine + ATP = glutathione + ADP + phosphate + H(+) [RHEA:13557]
